# DNA damage response > DNA repair polymerase activities > DNA polymerase eta (POLH)

Organism: Lupinus albus
Source: MapMan bin assignment (PLAZA 5.0)

Genes assigned to this bin (1):
- Lalb_Chr13g0293411

Identifier: 14.2.1
Parent bin: DNA damage response > DNA repair polymerase activities
